One subsystem of AGORA2 Enorma timonensis GD5, a genome-scale metabolic model of Enorma timonensis GD5, version 2.01: 9 reactions and 15 genes.

1. D-Fructose 1-Phosphate D-Glyceraldehyde-3-Phosphate-Lyase, EC 4.1.2.13
   D-Fructose 1-phosphate <=> Dihydroxyacetone phosphate + D-Glyceraldehyde  (cytosol)
   Genes: BN423_RS04640 or BN423_RS06700 or BN423_RS09740 or BN423_RS08805 or BN423_RS05205 or BN423_RS10175

2. Rhamnulose-1-phosphate aldolase, EC 4.1.2.19
   L-Rhamnulose 1-phosphate <=> Dihydroxyacetone phosphate + (S)-lactaldehyde  (cytosol)
   Genes: BN423_RS05350

3. Hexokinase (D-Fructose:ATP), EC 2.7.1.1, 2.7.1.4
   ATP + D-Fructose => ADP + D-Fructose 6-phosphate + H+  (cytosol)
   Genes: BN423_RS05870

4. D-Fructose-6-phosphate D-erythrose-4-phosphate-lyase, EC 4.1.2.22
   D-Fructose 6-phosphate + phosphate => Acetyl phosphate + D-Erythrose 4-phosphate + H2O  (cytosol)
   Genes: BN423_RS05850

5. mannitol-1-phosphate 5-dehydrogenase, EC 1.1.1.17
   D-Mannitol 1-phosphate + NAD+ <=> D-Fructose 6-phosphate + H+ + NADH  (cytosol)
   Genes: BN423_RS09720

6. Mannose-6-Phosphate Isomerase, EC 5.3.1.8
   D-Mannose 6-phosphate <=> D-Fructose 6-phosphate  (cytosol)
   Genes: BN423_RS03640 or BN423_RS05200

7. Alpha-galactosidase (EC 3.2.1.22)
   H2O + mannotriose (beta-1,4) <=> D-Galactose + Melibiose  (cytosol)
   Genes: BN423_RS02330

8. Phosphomannomutase, EC 5.4.2.8
   D-Mannose 1-phosphate <=> D-Mannose 6-phosphate  (cytosol)
   Genes: BN423_RS09905

9. rhamnulokinase, EC 2.7.1.5
   ATP + L-Rhamnulose => ADP + H+ + L-Rhamnulose 1-phosphate  (cytosol)
   Genes: BN423_RS05360

Genes: BN423_RS05850, BN423_RS04640, BN423_RS06700, BN423_RS09740, BN423_RS08805, BN423_RS05205, BN423_RS10175, BN423_RS05870, BN423_RS09720, BN423_RS03640, BN423_RS05200, BN423_RS02330, BN423_RS09905, BN423_RS05360, BN423_RS05350

Subsystem: Fructose and mannose metabolism